Methylglyoxal degradation in Panicum hallii var. hallii

Class: Secondary metabolite metabolism. Proteins placed by automatic annotation (unreviewed entries).

Sub-pathway: (R)-lactate from methylglyoxal
Step 1 of 2: lactoylglutathione lyase (EC 4.4.1.5). Genes: GQ55_7G045600 (A0A2T7CSJ3), GQ55_6G058700 (A0A2T7D4F7), GQ55_3G070400 (A0A2T7E6L8), GQ55_1G124000 (A0A2T7F4V1)
  (R)-S-lactoylglutathione = methylglyoxal + glutathione [RHEA:19069]
